Organism: Sesamum indicum

Inferred computationally, by protein orthology, from the curated rice pathway; names of forms and residue numbers follow that pathway's proteins.

Steps in order:

Step 1: ent-copalyl diphosphate synthase
Reaction: geranylgeranyl diphosphate -> ent-copalyl diphosphate
Location: plastid stroma
Enzyme or catalyst: Homologues of ent-kaurene synthase [chloroplast], ent-copalyl diphosphate synthase activity (EC 5.5.1.13)
Where:
  geranylgeranyl diphosphate = 2-trans,6-trans,10-trans-geranylgeranyl diphosphate
  ent-copalyl diphosphate = 5beta,9alpha,10alpha-labda-8(20),13-dien-15-yl diphosphate
  Homologues of ent-kaurene synthase = any of SIN_1012414, LOC105165082, SIN_1016742, LOC105164878, SIN_1012843
Next: step 2

Step 2: Ent-kaurene synthase
Reaction: ent-copalyl diphosphate [plastid stroma] -> PPi [chloroplast] + ent-kaur-16-ene [plastid stroma]
Enzyme or catalyst: SIN_1014202 [chloroplast], ent-kaurene synthase activity (EC 4.2.3.19)
Where:
  ent-kaur-16-ene = ent-kaurene

Genes (6): LOC105164878, LOC105165082, SIN_1012414, SIN_1012843, SIN_1014202, SIN_1016742

Name of the pathway: Ent-kaurene biosynthesis
Plant Reactome R-SIN-1119348; GO: ent-kaurene biosynthetic process (GO:0033332)

Part of: Secondary metabolism